A KEGG organism pathway
Organism: Sphingomonas lacunae (Prokaryotes > Bacteria > Alphaproteobacteria > Sphingomonas)
The steps and any description are KEGG's general ones. This genome's genes are matched to them by orthology.

## Reactions
  L-Tyrosine <=> 3-(4-Hydroxyphenyl)pyruvate. L-Tyrosine + 2-Oxoglutarate <=> 3-(4-Hydroxyphenyl)pyruvate + L-Glutamate (R00734, EC 2.6.1.1, 2.6.1.9). Catalysed by aspartate aminotransferase: GV829_06385; histidinol-phosphate aminotransferase: GV829_04755.

The pathway described above: Novobiocin biosynthesis - Sphingomonas lacunae
KEGG pathway slan00401
Class: Metabolism > Biosynthesis of other secondary metabolites
